AGORA2 Comamonas terrigena FDAARGOS 394 pRIID 98: Tyrosine metabolism
Organism: Comamonas terrigena FDAARGOS 394 pRIID 98
6 reactions and 13 genes.

- 2,4-Dihydroxyhept-2-enedioate => Pyruvate + Succinic semialdehyde in the cytosol. 2,4-dihydroxyhept-2-ene-1,7-dioic acid aldolase (EC 4.1.2.52), encoded by CRM82_RS05855.
- NAD+ + Prephenate => 3-(4-hydroxyphenyl)pyruvate + CO2 + NADH in the cytosol. prephenate dehydrogenase (EC 1.3.1.12), encoded by CRM82_RS12230.
- 3-(4-hydroxyphenyl)pyruvate + O2 => CO2 + homogentisate in the cytosol. 4-Hydroxyphenylpyruvate:Oxygen Oxidoreductase (EC 1.13.11.27), encoded by CRM82_RS00380.
- 2-Oxoglutarate + L-tyrosine <=> 3-(4-hydroxyphenyl)pyruvate + L-glutamate in the cytosol. Tyrosine Transaminase (EC 2.6.1.1, 2.6.1.5, 2.6.1.57, 2.6.1.9), encoded by (CRM82_RS15540 or CRM82_RS19735 or CRM82_RS07370 or CRM82_RS06320 or CRM82_RS17570 or CRM82_RS12610 or CRM82_RS05815 or CRM82_RS09220) or (unknown gene and CRM82_RS06330).
- NADP+ + Prephenate => 3-(4-hydroxyphenyl)pyruvate + CO2 + NADPH in the cytosol. PrephenateNADP+ oxidoreductase(decarboxylating) (EC 1.3.1.13), encoded by CRM82_RS12230.
- H+ + L-tyrosine => CO2 + Tyramine in the cytosol. L-Tyrosine Carboxy-Lyase (EC 4.1.1.25, 4.1.1.28), encoded by CRM82_RS11920.

Genes: CRM82_RS00380, CRM82_RS05855, CRM82_RS12230, CRM82_RS11920, CRM82_RS15540, CRM82_RS19735, CRM82_RS07370, CRM82_RS06320, CRM82_RS17570, CRM82_RS12610, CRM82_RS05815, CRM82_RS09220, CRM82_RS06330